RNA processing > mRNA silencing > miRNA pathway
Erigeron canadensis, MapMan bin assignment (PLAZA 5.0)

Identifier: 16.9.2
Parent bin: RNA processing > mRNA silencing
Child terms with annotated genes: RNA processing > mRNA silencing > miRNA pathway > DCL1-HYL1 miRNA biogenesis complex (4); RNA processing > mRNA silencing > miRNA pathway > pri-miRNA-DCL1 association factor (DAWDLE) (1); RNA processing > mRNA silencing > miRNA pathway > pri-miRNA recruitment factor (STV1) (3); RNA processing > mRNA silencing > miRNA pathway > HYL1-interacting scaffold factor (CARP9) (1); RNA processing > mRNA silencing > miRNA pathway > miRNA nuclear export factor (HASTY) (1); RNA processing > mRNA silencing > miRNA pathway > miRNA nuclease (SDN1) (1); RNA processing > mRNA silencing > miRNA pathway > miRNA recruiting factor (AGO1/AGO10) (3); RNA processing > mRNA silencing > miRNA pathway > AGO1-regulatory protein (SQN) (2); RNA processing > mRNA silencing > miRNA pathway > miRNA uridylation and cytidylation (2)

RNA processing > mRNA silencing > miRNA pathway > DCL1-HYL1 miRNA biogenesis complex (4):
- ECA248G1686
- ECA240G0992
- ECA246G2449
- ECA247G2790

RNA processing > mRNA silencing > miRNA pathway > pri-miRNA-DCL1 association factor (DAWDLE) (1):
ECA246G0930

RNA processing > mRNA silencing > miRNA pathway > pri-miRNA recruitment factor (STV1) (3):
ECA232G1017, ECA238G1894, ECA233G0026

RNA processing > mRNA silencing > miRNA pathway > HYL1-interacting scaffold factor (CARP9) (1):
ECA232G1750

RNA processing > mRNA silencing > miRNA pathway > miRNA nuclear export factor (HASTY) (1):
- ECA238G0831

RNA processing > mRNA silencing > miRNA pathway > miRNA nuclease (SDN1) (1):
- ECA246G2207

RNA processing > mRNA silencing > miRNA pathway > miRNA recruiting factor (AGO1/AGO10) (3):
- ECA236G1782
- ECA238G1653
- ECA233G4174

RNA processing > mRNA silencing > miRNA pathway > AGO1-regulatory protein (SQN) (2):
ECA232G4392, ECA236G0775

RNA processing > mRNA silencing > miRNA pathway > miRNA uridylation and cytidylation (2):
- ECA233G4115
- ECA240G0324
